Heme O biosynthesis in Bhargavaea cecembensis DSE10

Class: Porphyrin-containing compound metabolism. Proteins placed by automatic annotation (unreviewed entries).

Sub-pathway: heme O from protoheme
Step 1 of 1: heme o synthase (EC 2.5.1.141). Genes: ctaB2 (C772_00654, M7NGF5)
  heme b + (2E,6E)-farnesyl diphosphate + H2O = Fe(II)-heme o + diphosphate [RHEA:28070]
